Chorismate biosynthesis in Oleiphilus messinensis

Class: Metabolic intermediate biosynthesis. Proteins placed by automatic annotation (unreviewed entries).

Sub-pathway: chorismate from D-erythrose 4-phosphate and phosphoenolpyruvate
Step 1 of 7: 3-deoxy-7-phosphoheptulonate synthase (EC 2.5.1.54). Genes: OLMES_3260 (A0A1Y0IA09), OLMES_4509 (A0A1Y0IG65)
  D-erythrose 4-phosphate + phosphoenolpyruvate + H2O = 7-phospho-2-dehydro-3-deoxy-D-arabino-heptonate + phosphate [RHEA:14717]
Step 2 of 7: 3-dehydroquinate synthase (EC 4.2.3.4). Genes: aroB (OLMES_0791, A0A1Y0I656)
  7-phospho-2-dehydro-3-deoxy-D-arabino-heptonate = 3-dehydroquinate + phosphate [RHEA:21968]
Step 3 of 7: 3-dehydroquinate dehydratase (EC 4.2.1.10). Genes: aroQ (OLMES_0978, A0A1Y0I6A3)
  3-dehydroquinate = 3-dehydroshikimate + H2O [RHEA:21096]
Step 4 of 7: shikimate dehydrogenase (NADP(+)) (EC 1.1.1.25). Genes: aroE (OLMES_0040, A0A1Y0I1R0)
  shikimate + NADP(+) = 3-dehydroshikimate + NADPH + H(+) [RHEA:17737]
Step 5 of 7: shikimate kinase (EC 2.7.1.71). Genes: aroK (OLMES_0790, A0A1Y0I339)
  shikimate + ATP = 3-phosphoshikimate + ADP + H(+) [RHEA:13121]
Step 6 of 7: 3-phosphoshikimate 1-carboxyvinyltransferase (EC 2.5.1.19). Genes: aroA (OLMES_3472, A0A1Y0IAG0)
  3-phosphoshikimate + phosphoenolpyruvate = 5-O-(1-carboxyvinyl)-3-phosphoshikimate + phosphate [RHEA:21256]
Step 7 of 7: chorismate synthase (EC 4.2.3.5). Genes: aroC (OLMES_3285, A0A1Y0IC27)
  5-O-(1-carboxyvinyl)-3-phosphoshikimate = chorismate + phosphate [RHEA:21020]
